# Galactose metabolism - Diprion similis
KEGG pathway dsm00052
Organism: Diprion similis (Eukaryotes > Animals > Insects > Hymenoptera)
Projected from a reference pathway through KEGG orthologs, so not all of it need apply to this organism.
Class: Metabolism > Carbohydrate metabolism

Galactose degradation, Leloir pathway, galactose => alpha-D-glucose-1P (module M00632, complete in this genome)
Step 1: D-Galactose <=> alpha-D-Galactose (R10619, EC 5.1.3.3). Catalysed by aldose 1-epimerase: 124409801, 124413017.
Step 2: alpha-D-Galactose => alpha-D-Galactose 1-phosphate. ATP + alpha-D-Galactose <=> ADP + alpha-D-Galactose 1-phosphate (R01092, EC 2.7.1.6). Catalysed by galactokinase: 124404355, 124414445.
Step 3: alpha-D-Galactose 1-phosphate + UDP-glucose <=> UDP-alpha-D-galactose + D-Glucose 1-phosphate. UDP-glucose + alpha-D-Galactose 1-phosphate <=> D-Glucose 1-phosphate + UDP-alpha-D-galactose (R00955, EC 2.7.7.12). Catalysed by UDPglucose--hexose-1-phosphate uridylyltransferase: Galt (124414983).
Step 4: UDP-alpha-D-galactose <=> UDP-glucose. UDP-glucose <=> UDP-alpha-D-galactose (R00291, EC 5.1.3.2). Catalysed by UDP-glucose 4-epimerase: Gale (124407031), 124414004.

Further reactions
* D-Galactose <=> Galactitol. D-Galactose + NADH + H+ <=> Galactitol + NAD+ (R01093, EC 1.1.1.21). Catalysed by aldehyde reductase: 124413413, 124413414, 124413415, 124413416.
* D-Tagatose 6-phosphate <=> D-Tagatose 1,6-bisphosphate. D-Tagatose 6-phosphate + ATP <=> D-Tagatose 1,6-bisphosphate + ADP (R03236, EC 2.7.1.11). Catalysed by 6-phosphofructokinase 1: Pfk (124405712).
* D-Tagatose 6-phosphate <=> D-Tagatose 1,6-bisphosphate. CTP + D-Tagatose 6-phosphate <=> CDP + D-Tagatose 1,6-bisphosphate (R03237, EC 2.7.1.11). Catalysed by 6-phosphofructokinase 1: Pfk.
* D-Tagatose 6-phosphate <=> D-Tagatose 1,6-bisphosphate. UTP + D-Tagatose 6-phosphate <=> UDP + D-Tagatose 1,6-bisphosphate (R03238, EC 2.7.1.11). Catalysed by 6-phosphofructokinase 1: Pfk.
* D-Tagatose 6-phosphate <=> D-Tagatose 1,6-bisphosphate. ITP + D-Tagatose 6-phosphate <=> IDP + D-Tagatose 1,6-bisphosphate (R03239, EC 2.7.1.11). Catalysed by 6-phosphofructokinase 1: Pfk.
* D-Galactose <=> Galactitol. D-Galactose + NADPH + H+ <=> Galactitol + NADP+ (R01095, EC 1.1.1.21). Catalysed by aldehyde reductase: 124413413, 124413414, 124413415, 124413416.
* Lactose => alpha-D-Glucose + D-Galactose. Lactose + H2O <=> alpha-D-Glucose + D-Galactose (R01678, EC 3.2.1.23). Catalysed by beta-galactosidase: 124415928.
* alpha-D-Glucose <=> alpha-D-Glucose 6-phosphate. ATP + alpha-D-Glucose <=> ADP + alpha-D-Glucose 6-phosphate (R01786, EC 2.7.1.1). Catalysed by hexokinase: 124409083, Hex-A (124413241).
* alpha-D-Glucose 6-phosphate <=> alpha-D-Glucose. alpha-D-Glucose 6-phosphate + H2O <=> alpha-D-Glucose + Orthophosphate (R01788, EC 3.1.3.9). Catalysed by glucose-6-phosphatase: 124408470.
* Sucrose => D-Glucose + D-Fructose. Sucrose + H2O <=> D-Fructose + D-Glucose (R00801, EC 3.2.1.20). Catalysed by alpha-glucosidase: 124405529, 124405610, 124405967, 124405982, 124405983, 124408169, 124414053; lysosomal alpha-glucosidase: 124414868, 124414874.
* D-Glucose 1-phosphate <=> UDP-glucose. UTP + D-Glucose 1-phosphate <=> Diphosphate + UDP-glucose (R00289, EC 2.7.7.9). Catalysed by UTP--glucose-1-phosphate uridylyltransferase: UGP (124409965).
* D-Glucose 1-phosphate <=> alpha-D-Glucose 6-phosphate (R00959, EC 5.4.2.2). Catalysed by phosphoglucomutase: Pgm1 (124416670); phosphoglucomutase / phosphopentomutase: Pgm2a (124407697).

Modules complete in this genome
* Galactose degradation, Leloir pathway, galactose => alpha-D-glucose-1P (M00632)
* UDP-Gal biosynthesis, Gal => UDP-Gal (M00554)
